(R)-pantothenate biosynthesis in Paenibacillus antarcticus

Class: Cofactor biosynthesis. Proteins placed by automatic annotation (unreviewed entries).

Sub-pathway: (R)-pantoate from 3-methyl-2-oxobutanoate
Step 1 of 2: 3-methyl-2-oxobutanoate hydroxymethyltransferase (EC 2.1.2.11). Genes: panB (PBAT_09470, A0A168PLD6)
  (6R)-5,10-methylene-5,6,7,8-tetrahydrofolate + 3-methyl-2-oxobutanoate + H2O = 2-dehydropantoate + (6S)-5,6,7,8-tetrahydrofolate [RHEA:11824]
Step 2 of 2: 2-dehydropantoate 2-reductase (EC 1.1.1.169). Genes: PBAT_19365 (A0A168LBM6)
  (R)-pantoate + NADP(+) = 2-dehydropantoate + NADPH + H(+) [RHEA:16233]

Sub-pathway: beta-alanine from L-aspartate
Step 1 of 1: aspartate 1-decarboxylase (EC 4.1.1.11). Genes: panD (PBAT_19805, A0A162K3J6), panD (PBAT_09460, A0A168PLC2)
  L-aspartate + H(+) = beta-alanine + CO2 [RHEA:19497]

Sub-pathway: (R)-pantothenate from (R)-pantoate and beta-alanine
Step 1 of 1: pantoate--beta-alanine ligase (AMP-forming) (EC 6.3.2.1). Genes: panC (PBAT_09465, A0A168PLC9)
  (R)-pantoate + beta-alanine + ATP = (R)-pantothenate + AMP + diphosphate + H(+) [RHEA:10912]
